D-Glutamine and D-glutamate metabolism in Serratia proteamaculans (strain 568)
Subsystem of Path2Models BMID000000140805, a genome-scale metabolic model of Serratia proteamaculans (strain 568). It holds 7 reactions and 21 genes.
The model assigns no subsystems; reactions are grouped by the KEGG pathway of their KEGG reaction, so a group may be only a fragment of its pathway. Arrows are two-way because the pipeline did not curate directions.

- H2O + L-glutamine zwitterion <-> NH4(+) + L-glutamate in the intracellular. L-Glutamine amidohydrolase (EC 1.4.1.13, 1.4.7.1, 3.5.1.2, 3.5.1.38, 4.3.3.6, 6.3.5.4, 6.3.5.5), encoded by Spro_4040 or Spro_4881 or MetaCyc_GI55_366_MONOMER or MetaCyc_GI55_741_MONOMER or MetaCyc_GI55_1267_MONOMER or MetaCyc_GI55_4432_MONOMER or MetaCyc_GI55_4124_MONOMER or MetaCyc_GI55_4431_MONOMER.
- H2O + NAD(+) + L-glutamate <-> H(+) + NADH(2-) + NH4(+) + 2-oxoglutarate in the intracellular. L-glutamate:NAD+ oxidoreductase (deaminating) (EC 1.4.1.2, 1.4.1.3, 1.4.1.4), encoded by Spro_2473 or Spro_4692 or Spro_1729 or Spro_4067 or Spro_4344 or Spro_4345.
- H2O + NADP(+) + L-glutamate <-> H(+) + NH4(+) + 2-oxoglutarate + NADPH in the intracellular. L-Glutamate:NADP+ oxidoreductase (deaminating) (EC 1.4.1.13, 1.4.1.2, 1.4.1.3, 1.4.1.4), encoded by Spro_2473 or Spro_4692 or Spro_1729 or Spro_4067 or Spro_4344 or Spro_4345 or MetaCyc_GI55_4432_MONOMER or MetaCyc_GI55_4785_MONOMER.
- NH4(+) + D-glutamate <-> D-glutamine + H2O in the intracellular. D-Glutamine amidohydrolase (EC 3.5.1.2, 3.5.1.35, 3.5.1.38), encoded by Spro_4040.
- L-glutamate <-> D-glutamate in the intracellular. glutamate racemase (EC 5.1.1.3), encoded by Spro_4769 or MetaCyc_GI55_4869_MONOMER.
- H(+) + ADP + phosphate + UDP-N-acetylmuramoyl-L-alanyl-D-glutamate(4-) <-> UDP-N-acetylmuramoyl-L-alaninate(3-) + ATP + D-glutamate in the intracellular. UDP-N-acetylmuramoyl-L-alanine:D-glutamate ligase(ADP-forming) (EC 6.3.2.9), encoded by Spro_0759 or MetaCyc_GI55_787_MONOMER.
- H(+) + UDP-N-acetylmuramoyl-L-alaninate(3-) + ADP + phosphate <-> ATP + L-alanine zwitterion + UDP-N-acetyl-alpha-D-muramate in the intracellular. UDP-N-acetylmuramate:L-alanine ligase (ADP-forming) (EC 6.3.2.8), encoded by Spro_0762 or MetaCyc_GI55_790_MONOMER.